Lipoic acid metabolism in Novosphingobium sp. PP1Y
Subsystem of Path2Models BMID000000140260, a genome-scale metabolic model of Novosphingobium sp. PP1Y. It holds 4 reactions and 2 genes.
The model assigns no subsystems; reactions are grouped by the KEGG pathway of their KEGG reaction, so a group may be only a fragment of its pathway. Arrows are two-way because the pipeline did not curate directions.

1. protein N6-(octanoyl)lysine:sulfur sulfurtransferase, EC 2.8.1.8
   2 5'-deoxyadenosine + 2 L-methionine zwitterion + a [lipoyl-carrier protein] N6-lipoyl-L-lysine <=> 2 S-adenosyl-L-methionine + Protein N6-(octanoyl)lysine + 2 a sulfur acceptor  (intracellular)
   Genes: PP1Y_AT26163
   KEGG R07767

2. octanoyl-[acp]:protein N6-octanoyltransferase, EC 2.3.1.181
   apoprotein + octanoyl-[acyl-carrier protein] <=> Protein N6-(octanoyl)lysine + holo-[acyl-carrier protein]  (intracellular)
   Genes: PP1Y_AT8901
   KEGG R07766

3. lipoyl-[acp]:protein N6-lipoyltransferase, EC 2.3.1.181
   holo-[acyl-carrier protein] + a [lipoyl-carrier protein] N6-lipoyl-L-lysine <=> Lipoyl-[acp] + apoprotein  (intracellular)
   Genes: PP1Y_AT8901
   KEGG R07769

4. octanoyl-[acp]:sulfur sulfurtransferase, EC 2.8.1.8
   2 5'-deoxyadenosine + 2 L-methionine zwitterion + Lipoyl-[acp] <=> 2 S-adenosyl-L-methionine + 2 a sulfur acceptor + octanoyl-[acyl-carrier protein]  (intracellular)
   Genes: PP1Y_AT26163
   KEGG R07768